A KEGG organism pathway
Organism: Hydrogenobaculum sp. Y04AAS1 (Prokaryotes > Bacteria > Aquificota > Hydrogenobaculum)
Projected from a reference pathway through KEGG orthologs, so not all of it need apply to this organism.

## Genes
  HY04AAS1_R0033: 16S ribosomal RNA [K01977]
  HY04AAS1_R0046: 16S ribosomal RNA [K01977]
  HY04AAS1_R0030: 23S ribosomal RNA [K01980]
  HY04AAS1_R0043: 23S ribosomal RNA [K01980]
  HY04AAS1_R0029: 5S ribosomal RNA [K01985]
  HY04AAS1_R0042: 5S ribosomal RNA [K01985]
  HY04AAS1_0061: RNA binding S1 domain protein [K02945]
  HY04AAS1_1276: ribosomal protein S2 [K02967]
  HY04AAS1_0271: ribosomal protein S3 [K02982]
  HY04AAS1_0292: RNA-binding S4 domain protein [K02986]
  HY04AAS1_0282: ribosomal protein S5 [K02988]
  HY04AAS1_0451: ribosomal protein S6 [K02990]
  HY04AAS1_0261: ribosomal protein S7 [K02992]
  HY04AAS1_0279: ribosomal protein S8 [K02994]
  HY04AAS1_1006: ribosomal protein S9 [K02996]
  HY04AAS1_0264: ribosomal protein S10 [K02946]
  HY04AAS1_0291: ribosomal protein S11 [K02948]
  HY04AAS1_0260: ribosomal protein S12 [K02950]
  HY04AAS1_0290: ribosomal protein S13 [K02952]
  HY04AAS1_0278: ribosomal protein S14 [K02954]
  HY04AAS1_0142: ribosomal protein S15 [K02956]
  HY04AAS1_0297: ribosomal protein S16 [K02959]
  HY04AAS1_0274: ribosomal protein S17 [K02961]
  HY04AAS1_0449: ribosomal protein S18 [K02963]
  HY04AAS1_0269: ribosomal protein S19 [K02965]
  HY04AAS1_1129: ribosomal protein S20 [K02968]
  HY04AAS1_0744: ribosomal protein S21 [K02970]
  HY04AAS1_0255: ribosomal protein L1 [K02863]
  HY04AAS1_0268: ribosomal protein L2 [K02886]
  HY04AAS1_0265: ribosomal protein L3 [K02906]
  HY04AAS1_0266: ribosomal protein L4/L1e [K02926]
  HY04AAS1_0277: ribosomal protein L5 [K02931]
  HY04AAS1_0280: ribosomal protein L6 [K02933]
  HY04AAS1_0448: ribosomal protein L9 [K02939]
  HY04AAS1_0256: ribosomal protein L10 [K02864]
  HY04AAS1_0254: ribosomal protein L11 [K02867]
  HY04AAS1_0257: ribosomal protein L7/L12 [K02935]
  HY04AAS1_1007: ribosomal protein L13 [K02871]
  HY04AAS1_0275: ribosomal protein L14 [K02874]
  HY04AAS1_0284: ribosomal protein L15 [K02876]
  HY04AAS1_0272: ribosomal protein L16 [K02878]
  HY04AAS1_0294: ribosomal protein L17 [K02879]
  HY04AAS1_0281: ribosomal protein L18P/L5E [K02881]
  HY04AAS1_1046: ribosomal protein L19 [K02884]
  HY04AAS1_1044: ribosomal protein L20 [K02887]
  HY04AAS1_0109: ribosomal protein L21 [K02888]
  HY04AAS1_0270: ribosomal protein L22 [K02890]
  HY04AAS1_0267: Ribosomal protein L25/L23 [K02892]
  HY04AAS1_0276: ribosomal protein L24 [K02895]
  HY04AAS1_0955: ribosomal 5S rRNA E-loop binding protein Ctc/L25/TL5 [K02897]
  HY04AAS1_0110: ribosomal protein L27 [K02899]
  HY04AAS1_0071: ribosomal protein L28 [K02902]
  HY04AAS1_0273: ribosomal protein L29 [K02904]
  HY04AAS1_0283: ribosomal protein L30 [K02907]
  HY04AAS1_0979: ribosomal protein L31 [K02909]
  HY04AAS1_0233: ribosomal protein L32 [K02911]
  HY04AAS1_0251: ribosomal protein L33 [K02913]
  HY04AAS1_0461: ribosomal protein L35 [K02916]
  HY04AAS1_0289: ribosomal protein L36 [K02919]

This pathway is Ribosome - Hydrogenobaculum sp. Y04AAS1.
KEGG pathway hya03010
Class: Genetic Information Processing > Translation
